Peptidoglycan biosynthesis in Dissulfurirhabdus thermomarina

Class: Cell wall biogenesis. Proteins placed by automatic annotation (unreviewed entries).

Member: D-alanine--D-alanine ligase (EC 6.3.2.4). Genes: ddl (G3N55_07360, A0A6N9TT83)
  2 D-alanine + ATP = D-alanyl-D-alanine + ADP + phosphate + H(+) [RHEA:11224]
Member: UDP-N-acetylmuramate dehydrogenase (EC 1.3.1.98). Genes: G3N55_08255 (A0A6N9TSW7)
  UDP-N-acetyl-alpha-D-muramate + NADP(+) = UDP-N-acetyl-3-O-(1-carboxyvinyl)-alpha-D-glucosamine + NADPH + H(+) [RHEA:12248]
Member: glutamate racemase (EC 5.1.1.3). Genes: murI (G3N55_07740, A0A6N9TN61)
  L-glutamate = D-glutamate [RHEA:12813]
Member: UDP-N-acetylmuramoyl-L-alanine--D-glutamate ligase (EC 6.3.2.9). Genes: murD (G3N55_10935, A0A6N9TQ00)
  UDP-N-acetyl-alpha-D-muramoyl-L-alanine + D-glutamate + ATP = UDP-N-acetyl-alpha-D-muramoyl-L-alanyl-D-glutamate + ADP + phosphate + H(+) [RHEA:16429]
Member: UDP-N-acetylglucosamine 1-carboxyvinyltransferase (EC 2.5.1.7). Genes: murA (G3N55_06940, A0A6N9TT02)
  phosphoenolpyruvate + UDP-N-acetyl-alpha-D-glucosamine = UDP-N-acetyl-3-O-(1-carboxyvinyl)-alpha-D-glucosamine + phosphate [RHEA:18681]
Member: UDP-N-acetylmuramate--L-alanine ligase (EC 6.3.2.8). Genes: murC (G3N55_10925, A0A6N9TSH0)
  UDP-N-acetyl-alpha-D-muramate + L-alanine + ATP = UDP-N-acetyl-alpha-D-muramoyl-L-alanine + ADP + phosphate + H(+) [RHEA:23372]
Member: UDP-N-acetylmuramoyl-L-alanyl-D-glutamate--2,6-diaminopimelate ligase (EC 6.3.2.13). Genes: murE (G3N55_05715, A0A6N9TMR0)
  UDP-N-acetyl-alpha-D-muramoyl-L-alanyl-D-glutamate + meso-2,6-diaminopimelate + ATP = UDP-N-acetyl-alpha-D-muramoyl-L-alanyl-gamma-D-glutamyl-meso-2,6-diaminopimelate + ADP + phosphate + H(+) [RHEA:23676]
Member: peptidoglycan glycosyltransferase (EC 2.4.99.28). Genes: rodA (G3N55_04305, A0A6N9TNR4), G3N55_10320 (A0A6N9TU19)
  [GlcNAc-(1->4)-Mur2Ac(oyl-L-Ala-gamma-D-Glu-L-Lys-D-Ala-D-Ala)](n)-di-trans,octa-cis-undecaprenyl diphosphate + beta-D-GlcNAc-(1->4)-Mur2Ac(oyl-L-Ala-gamma-D-Glu-L-Lys-D-Ala-D-Ala)-di-trans,octa-cis-undecaprenyl diphosphate = [GlcNAc-(1->4)-Mur2Ac(oyl-L-Ala-gamma-D-Glu-L-Lys-D-Ala-D-Ala)](n+1)-di-trans,octa-cis-undecaprenyl diphosphate + di-trans,octa-cis-undecaprenyl diphosphate + H(+) [RHEA:23708]
Member: UDP-N-acetylmuramoyl-tripeptide--D-alanyl-D-alanine ligase (EC 6.3.2.10). Genes: G3N55_05710 (A0A6N9TSB2)
  D-alanyl-D-alanine + UDP-N-acetyl-alpha-D-muramoyl-L-alanyl-gamma-D-glutamyl-meso-2,6-diaminopimelate + ATP = UDP-N-acetyl-alpha-D-muramoyl-L-alanyl-gamma-D-glutamyl-meso-2,6-diaminopimeloyl-D-alanyl-D-alanine + ADP + phosphate + H(+) [RHEA:28374]
Member: phospho-N-acetylmuramoyl-pentapeptide-transferase (EC 2.7.8.13). Genes: mraY (G3N55_10940, A0A6N9TTD1)
  UDP-N-acetyl-alpha-D-muramoyl-L-alanyl-gamma-D-glutamyl-meso-2,6-diaminopimeloyl-D-alanyl-D-alanine + di-trans,octa-cis-undecaprenyl phosphate = di-trans,octa-cis-undecaprenyl diphospho-N-acetyl-alpha-D-muramoyl-L-alanyl-D-glutamyl-meso-2,6-diaminopimeloyl-D-alanyl-D-alanine + UMP [RHEA:28386]
Member: undecaprenyldiphospho-muramoylpentapeptide beta-N-acetylglucosaminyltransferase (EC 2.4.1.227). Genes: murG (G3N55_10930, A0A6N9TPZ9)
  di-trans,octa-cis-undecaprenyl diphospho-N-acetyl-alpha-D-muramoyl-L-alanyl-D-glutamyl-meso-2,6-diaminopimeloyl-D-alanyl-D-alanine + UDP-N-acetyl-alpha-D-glucosamine = di-trans,octa-cis-undecaprenyl diphospho-[N-acetyl-alpha-D-glucosaminyl-(1->4)]-N-acetyl-alpha-D-muramoyl-L-alanyl-D-glutamyl-meso-2,6-diaminopimeloyl-D-alanyl-D-alanine + UDP + H(+) [RHEA:31227]
Other members. Genes: G3N55_12395 (A0A6N9TU73)
